16bestgem Heterosigma akashiwo: L-lysine biosynthesis VI
Organism: Heterosigma akashiwo
7 reactions and 15 genes.

1. L-Aspartate-4-semialdehyde:NADP+ oxidoreductase (phosphorylating) (ASPARTATE-SEMIALDEHYDE-DEHYDROGENASE-RXN)
   phosphate + NADP+ + L-aspartate 4-semialdehyde ⇌ L-aspartyl-4-phosphate + NADPH + H+  (cytosol)
   Genes: (H_akashiwo_Contig620_3_2 and H_akashiwo_Contig599_11_1) or (H_akashiwo_Contig58_35_1)

2. ATP:L-aspartate 4-phosphotransferase (ASPARTATEKIN-RXN)
   L-aspartate + ATP → L-aspartyl-4-phosphate + ADP  (cytosol)
   Genes: (H_akashiwo_Contig894_6_1) or (H_akashiwo_Contig10_113_1 and H_akashiwo_Contig10_114_1) or (H_akashiwo_Contig10_113_1) or (H_akashiwo_Contig89_17_1)

3. LL-2,6-Diaminoheptanedioate 2-epimerase (DIAMINOPIMEPIM-RXN)
   L,L-diaminopimelate ⇌ meso-diaminopimelate  (cytosol)
   Genes: (H_akashiwo_Contig534_8_1) or (H_akashiwo_Contig447_8_1)

4. meso-2,6-Diaminoheptanedioate carboxy-lyase (DIAMINOPIMDECARB-RXN)
   meso-diaminopimelate + H+ → L-lysine + CO2  (cytosol)
   Genes: H_akashiwo_Contig1969_2_1

5. L-Aspartate-4-semialdehyde hydro-lyase (adding pyruvate and (DIHYDRODIPICSYN-RXN)
   pyruvate + L-aspartate 4-semialdehyde → (2S,4S)-4-hydroxy-2,3,4,5-tetrahydrodipicolinate + H2O + H+  (cytosol)
   Genes: (H_akashiwo_Contig51_69_1) or (H_akashiwo_Contig6_54_1 and H_akashiwo_Contig5_181_1)

6. RXN-14014
   (2S,4S)-4-hydroxy-2,3,4,5-tetrahydrodipicolinate + NAD(P)H + H+ → (S)-2,3,4,5-tetrahydrodipicolinate + NAD(P)+ + H2O  (cytosol)
   Genes: H_akashiwo_Contig1031_3_1

7. LL-2,6-diaminoheptanedioate:2-oxoglutarate aminotransferase (RXN-7737)
   L,L-diaminopimelate + 2-oxoglutarate ⇌ (S)-2,3,4,5-tetrahydrodipicolinate + H2O + L-glutamate + H+  (cytosol)
   Genes: H_akashiwo_Contig1153_10_3

Genes: H_akashiwo_Contig620_3_2, H_akashiwo_Contig599_11_1, H_akashiwo_Contig58_35_1, H_akashiwo_Contig894_6_1, H_akashiwo_Contig10_113_1, H_akashiwo_Contig10_114_1, H_akashiwo_Contig89_17_1, H_akashiwo_Contig1969_2_1, H_akashiwo_Contig534_8_1, H_akashiwo_Contig447_8_1, H_akashiwo_Contig51_69_1, H_akashiwo_Contig6_54_1, H_akashiwo_Contig5_181_1, H_akashiwo_Contig1031_3_1, H_akashiwo_Contig1153_10_3